Cell wall organisation > hemicellulose > xyloglucan > biosynthesis > 1,2-alpha-fucosyltransferase (FUT)
Zoysia japonica ssp. nagirizaki, MapMan bin assignment (PLAZA 5.0)

Identifier: 21.2.1.1.4
Parent bin: Cell wall organisation > hemicellulose > xyloglucan > biosynthesis

Genes assigned to this bin (18):
- Zjn_sc00004.1.g00430.1.am.mk
- Zjn_sc00004.1.g00440.1.am.mk
- Zjn_sc00006.1.g02060.1.sm.mk
- Zjn_sc00007.1.g03850.1.am.mk
- Zjn_sc00018.1.g03540.1.am.mk
- Zjn_sc00022.1.g00200.1.am.mk
- Zjn_sc00022.1.g00210.1.sm.mkhc
- Zjn_sc00022.1.g00230.1.am.mk
- Zjn_sc00047.1.g00990.1.am.mk
- Zjn_sc00049.1.g03660.1.sm.mk
- Zjn_sc00049.1.g03680.1.am.mk
- Zjn_sc00049.1.g03690.1.am.mk
- Zjn_sc00051.1.g02940.1.sm.mk
- Zjn_sc00093.1.g00160.1.am.mk
- Zjn_sc00132.1.g00270.1.sm.mk
- Zjn_sc00253.1.g00070.1.am.mk
- Zjn_sc04080.1.g00010.1.am.mk
- Zjn_sc04828.1.g00010.1.sm.mk
